IMP biosynthesis via de novo pathway in Mucilaginibacter achroorhodeus

Class: Purine metabolism. Proteins placed by automatic annotation (unreviewed entries).

Sub-pathway: IMP from 5-formamido-1-(5-phospho-D-ribosyl)imidazole-4-carboxamide
Step 1 of 1: IMP cyclohydrolase (EC 3.5.4.10); phosphoribosylaminoimidazolecarboxamide formyltransferase (EC 2.1.2.3). Genes: purH (FPZ42_15860, A0A563TZI3)
  IMP + H2O = 5-formamido-1-(5-phospho-D-ribosyl)imidazole-4-carboxamide [RHEA:18445]
  (6R)-10-formyltetrahydrofolate + 5-amino-1-(5-phospho-beta-D-ribosyl)imidazole-4-carboxamide = 5-formamido-1-(5-phospho-D-ribosyl)imidazole-4-carboxamide + (6S)-5,6,7,8-tetrahydrofolate [RHEA:22192]

Sub-pathway: N(1)-(5-phospho-D-ribosyl)glycinamide from 5-phospho-alpha-D-ribose 1-diphosphate
Step 2 of 2: phosphoribosylamine--glycine ligase (EC 6.3.4.13). Genes: purD (FPZ42_18345, A0A563TXC9)
  5-phospho-beta-D-ribosylamine + glycine + ATP = N(1)-(5-phospho-beta-D-ribosyl)glycinamide + ADP + phosphate + H(+) [RHEA:17453]

Sub-pathway: N(2)-formyl-N(1)-(5-phospho-D-ribosyl)glycinamide from N(1)-(5-phospho-D-ribosyl)glycinamide (10-formyl THF route)
Step 1 of 1: phosphoribosylglycinamide formyltransferase 1 (EC 2.1.2.2). Genes: purN (FPZ42_15850, A0A563TZM3)
  N(1)-(5-phospho-beta-D-ribosyl)glycinamide + (6R)-10-formyltetrahydrofolate = N(2)-formyl-N(1)-(5-phospho-beta-D-ribosyl)glycinamide + (6S)-5,6,7,8-tetrahydrofolate + H(+) [RHEA:15053]

Sub-pathway: 5-amino-1-(5-phospho-D-ribosyl)imidazole from N(2)-formyl-N(1)-(5-phospho-D-ribosyl)glycinamide
Step 1 of 2: phosphoribosylformylglycinamidine synthase (EC 6.3.5.3). Genes: purL (FPZ42_07485, A0A563U6C6), purS (FPZ42_00150, A0A563U8I4)
  N(2)-formyl-N(1)-(5-phospho-beta-D-ribosyl)glycinamide + L-glutamine + ATP + H2O = 2-formamido-N(1)-(5-O-phospho-beta-D-ribosyl)acetamidine + L-glutamate + ADP + phosphate + H(+) [RHEA:17129]
Step 1 of 2: phosphoribosylformylglycinamidine synthase (EC 6.3.5.3); glutaminase (EC 3.5.1.2). Genes: purQ (FPZ42_03235, A0A563UA28)
  N(2)-formyl-N(1)-(5-phospho-beta-D-ribosyl)glycinamide + L-glutamine + ATP + H2O = 2-formamido-N(1)-(5-O-phospho-beta-D-ribosyl)acetamidine + L-glutamate + ADP + phosphate + H(+) [RHEA:17129]
  L-glutamine + H2O = L-glutamate + NH4(+) [RHEA:15889]
Step 2 of 2: phosphoribosylformylglycinamidine cyclo-ligase (EC 6.3.3.1). Genes: FPZ42_07515 (A0A563U6B3)
  2-formamido-N(1)-(5-O-phospho-beta-D-ribosyl)acetamidine + ATP = 5-amino-1-(5-phospho-beta-D-ribosyl)imidazole + ADP + phosphate + H(+) [RHEA:23032]

Sub-pathway: 5-amino-1-(5-phospho-D-ribosyl)imidazole-4-carboxylate from 5-amino-1-(5-phospho-D-ribosyl)imidazole (N5-CAIR route)
Step 1 of 2: 5-(carboxyamino)imidazole ribonucleotide synthase (EC 6.3.4.18). Genes: purK (FPZ42_08420, A0A563U6R9)
  5-amino-1-(5-phospho-beta-D-ribosyl)imidazole + hydrogencarbonate + ATP = 5-carboxyamino-1-(5-phospho-D-ribosyl)imidazole + ADP + phosphate + 2 H(+) [RHEA:19317]
Step 2 of 2: 5-(carboxyamino)imidazole ribonucleotide mutase (EC 5.4.99.18). Genes: purE (FPZ42_08430, A0A563U6W5)
  5-carboxyamino-1-(5-phospho-D-ribosyl)imidazole + H(+) = 5-amino-1-(5-phospho-D-ribosyl)imidazole-4-carboxylate [RHEA:13193]

Sub-pathway: 5-amino-1-(5-phospho-D-ribosyl)imidazole-4-carboxamide from 5-amino-1-(5-phospho-D-ribosyl)imidazole-4-carboxylate
Step 1 of 2: phosphoribosylaminoimidazolesuccinocarboxamide synthase (EC 6.3.2.6). Genes: purC (FPZ42_10610, A0A563U3Z6)
  5-amino-1-(5-phospho-D-ribosyl)imidazole-4-carboxylate + L-aspartate + ATP = (2S)-2-[5-amino-1-(5-phospho-beta-D-ribosyl)imidazole-4-carboxamido]succinate + ADP + phosphate + 2 H(+) [RHEA:22628]
Step 2 of 2: adenylosuccinate lyase (EC 4.3.2.2). Genes: purB (FPZ42_11100, A0A563U491)
  N(6)-(1,2-dicarboxyethyl)-AMP = fumarate + AMP [RHEA:16853]
  (2S)-2-[5-amino-1-(5-phospho-beta-D-ribosyl)imidazole-4-carboxamido]succinate = 5-amino-1-(5-phospho-beta-D-ribosyl)imidazole-4-carboxamide + fumarate [RHEA:23920]
